Pyruvate oxidation in Sneathiella aquimaris 216LB-ZA1-12

Genome GCF_026409565.1 (Alphaproteobacteria); 7 of 10 orthologous groups present.

- AcoB, Pyruvate/2-oxoglutarate/acetoin dehydrogenase complex, dehydrogenase (E1) component, beta subunit (COG0022; EC 1.2.4.1): OIR97_RS10360 (WP_169545558.1, 467 aa), OIR97_RS18305 (WP_169543639.1, 349 aa)
- AceF, Pyruvate/2-oxoglutarate dehydrogenase complex, dihydrolipoamide acyltransferase (E2) component (COG0508; EC 2.3.1.12): OIR97_RS02680 (WP_169544169.1, 428 aa), OIR97_RS10355 (WP_169545557.1, 443 aa)
- PorA, Pyruvate:ferredoxin oxidoreductase or related 2-oxoacid:ferredoxin oxidoreductase, alpha subunit (COG0674; EC 1.2.7.1): OIR97_RS15480 (WP_219821555.1, 606 aa)
- PorB, Pyruvate:ferredoxin oxidoreductase or related 2-oxoacid:ferredoxin oxidoreductase, beta subunit (COG1013; EC 1.2.7.1): OIR97_RS15485 (WP_169543135.1, 340 aa)
- PorG, Pyruvate:ferredoxin oxidoreductase or related 2-oxoacid:ferredoxin oxidoreductase, gamma subunit (COG1014; EC 1.2.7.1): OIR97_RS01630 (WP_169543987.1, 494 aa), OIR97_RS06260 (WP_169544725.1, 1156 aa), OIR97_RS13790 (WP_169542841.1, 1155 aa), OIR97_RS14735 (WP_219821540.1, 1167 aa), OIR97_RS15480 (WP_219821555.1, 606 aa)
- AcoA, TPP-dependent pyruvate or acetoin dehydrogenase subunit alpha (COG1071; EC 1.2.4.1): OIR97_RS10365 (WP_169545559.1, 332 aa), OIR97_RS18310 (WP_219821601.1, 335 aa)
- AceE, Pyruvate dehydrogenase complex, dehydrogenase (E1) component (COG2609; EC 1.2.4.1): OIR97_RS12770 (WP_169546094.1, 788 aa)
Not found in this genome: PorD (COG1144), PflD (COG1882), PDC1 (COG3961)
